CTP biosynthesis via salvage pathway in Channa argus

Class: Pyrimidine metabolism. Proteins placed by automatic annotation (unreviewed entries).

Sub-pathway: CTP from cytidine
Step 1 of 3: uridine/cytidine kinase (EC 2.7.1.48). Genes: EXN66_Car012877 (A0A6G1Q3W5), EXN66_Car012676 (A0A6G1Q482)
  uridine + ATP = UMP + ADP + H(+) [RHEA:16825]
  cytidine + ATP = CMP + ADP + H(+) [RHEA:24674]
Step 1 of 3: uridine/cytidine kinase (EC 2.7.1.48). Genes: EXN66_Car007001 (A0A6G1PMU6), EXN66_Car014751 (A0A6G1Q9H6), EXN66_Car017563 (A0A6G1QH44), EXN66_Car018817 (A0A6G1QL77)
  cytidine + ATP = CMP + ADP + H(+) [RHEA:24674]
  uridine + ATP = UMP + ADP + H(+) [RHEA:16825]
